CTP biosynthesis via de novo pathway in Blastomyces silverae

Class: Pyrimidine metabolism. Proteins placed by automatic annotation (unreviewed entries).

Sub-pathway: CTP from UDP
Step 2 of 2: CTP synthase (glutamine hydrolyzing) (EC 6.3.4.2). Genes: EMPG_15607 (A0A0H1BIG1)
  UTP + L-glutamine + ATP + H2O = CTP + L-glutamate + ADP + phosphate + 2 H(+) [RHEA:26426]
